A KEGG organism pathway
Organism: Polaribacter haliotis (Prokaryotes > Bacteria > Bacteroidota > Polaribacter)
Derived from the reference map by orthology, which does not show that the pathway is active here.

Reaction sequence 1
Step 1: D-Fructose 6-phosphate <=> D-Mannose 6-phosphate. D-Mannose 6-phosphate <=> D-Fructose 6-phosphate (R00772, EC 5.3.1.8). Catalysed by mannose-6-phosphate isomerase: H9I45_13500.
Step 2: D-Mannose 6-phosphate <=> D-Mannose 1-phosphate (R01818, EC 5.4.2.8). Catalysed by phosphomannomutase: glmM (H9I45_00230).
Step 3: D-Mannose 1-phosphate => GDP-mannose. GTP + D-Mannose 1-phosphate <=> Diphosphate + GDP-mannose (R00885, EC 2.7.7.13). Catalysed by mannose-1-phosphate guanylyltransferase: H9I45_07275.

Reaction sequence 2
Step 1: GDP-mannose => GDP-4-dehydro-6-deoxy-D-mannose. GDP-mannose <=> GDP-4-dehydro-6-deoxy-D-mannose + H2O (R00888, EC 4.2.1.47). Catalysed by GDPmannose 4,6-dehydratase: gmd (H9I45_06490).
Step 2: GDP-4-dehydro-6-deoxy-D-mannose => GDP-L-fucose. GDP-L-fucose + NADP+ <=> GDP-4-dehydro-6-deoxy-D-mannose + NADPH + H+ (R05692, EC 1.1.1.271). Catalysed by GDP-L-fucose synthase: H9I45_06495, H9I45_09955.

Further reactions
D-Fructose => D-Fructose 6-phosphate. ATP + D-Fructose <=> ADP + D-Fructose 6-phosphate (R00760, EC 2.7.1.4). Catalysed by fructokinase: H9I45_09475, H9I45_11530.
D-Fructose 6-phosphate => D-Fructose 1,6-bisphosphate. ATP + D-Fructose 6-phosphate <=> ADP + D-Fructose 1,6-bisphosphate (R00756, EC 2.7.1.11). Catalysed by 6-phosphofructokinase 1: pfkA (H9I45_15600).
D-Fructose 1,6-bisphosphate => D-Fructose 6-phosphate. D-Fructose 1,6-bisphosphate + H2O <=> D-Fructose 6-phosphate + Orthophosphate (R00762, EC 3.1.3.11). Catalysed by fructose-1,6-bisphosphatase I: fbp (H9I45_08695).
D-Fructose 1,6-bisphosphate <=> D-Glyceraldehyde 3-phosphate. D-Fructose 1,6-bisphosphate <=> Glycerone phosphate + D-Glyceraldehyde 3-phosphate (R01068, EC 4.1.2.13). Catalysed by fructose-bisphosphate aldolase, class II: fbaA (H9I45_09115).
D-Glyceraldehyde 3-phosphate <=> Glycerone phosphate (R01015, EC 5.3.1.1). Catalysed by triosephosphate isomerase (TIM): H9I45_06690.
D-Fructose 1-phosphate <=> Glycerone phosphate + D-Glyceraldehyde (R02568, EC 4.1.2.13). Catalysed by fructose-bisphosphate aldolase, class II: fbaA.
(Alginate)n <=> Oligouronide with 4-deoxy-alpha-L-erythro-hex-4-enopyranuronosyl group (R03706, EC 4.2.2.3). Catalysed by poly(beta-D-mannuronate) lyase: H9I45_00420, H9I45_00575, H9I45_00580, H9I45_00585, H9I45_10400.
Fructan => D-Fructose. Fructan(n+1) + H2O <=> D-Fructose + Fructan(n) (R00879, EC 3.2.1.80). Catalysed by fructan beta-fructosidase: H9I45_09490.
2,4-Diketo-3-deoxy-L-fuconate => (S)-Lactate. 2,4-Diketo-3-deoxy-L-fuconate + H2O <=> (S)-Lactate + Pyruvate (R10691, EC 3.7.1.26). Catalysed by 2,4-didehydro-3-deoxy-L-rhamnonate hydrolase: H9I45_05975.
D-Allose 6-phosphate <=> D-Allulose 6-phosphate (R09030, EC 5.3.1.6). Catalysed by ribose 5-phosphate isomerase B: rpiB (H9I45_10625).
L-Fucono-1,5-lactone => L-Fuconate. L-Fucono-1,5-lactone + H2O <=> L-Fuconate (R10689, EC 3.1.1.120). Catalysed by L-fucono-1,5-lactonase: H9I45_05980.
L-Fuconate => 2-Dehydro-3-deoxy-L-fuconate. L-Fuconate <=> 2-Dehydro-3-deoxy-L-fuconate + H2O (R03688, EC 4.2.1.68). Catalysed by L-fuconate dehydratase: H9I45_05005, H9I45_05965.
beta-L-Fucopyranose => L-Fucono-1,5-lactone. beta-L-Fucopyranose + NADP+ <=> L-Fucono-1,5-lactone + NADPH + H+ (R13105, EC 1.1.1.435). Catalysed by L-fucose dehydrogenase: H9I45_05985.

Compounds on the reference map, across all species
D-Fructose 6-phosphate; D-Fructose; GDP-mannose; Glycerone phosphate; D-Glyceraldehyde 3-phosphate; D-Mannose; (S)-Lactate; L-Sorbose; alpha-D-Glucose; D-Mannose 6-phosphate; GDP-L-fucose; D-Fructose 1,6-bisphosphate; Mannitol; (S)-Lactaldehyde; Mannan; L-Rhamnose; D-Glyceraldehyde; D-Mannose 1-phosphate; D-Mannitol 1-phosphate; beta-D-Fructose 2,6-bisphosphate; D-Sorbitol; L-Rhamnulose; GDP-D-mannuronate; L-Fucose; D-Fructose 1-phosphate; Sorbitol 6-phosphate; L-Fuculose 1-phosphate; L-Rhamnulose 1-phosphate; GDP-4-dehydro-6-deoxy-D-mannose; Fructan; D-Allose; L-Fuconate; L-Fuculose; (Alginate)n; L-Rhamnonate; L-Rhamnofuranose; 1,4-beta-D-Mannan; Sorbose 1-phosphate; D-Allose 6-phosphate; GDP-6-deoxy-D-talose; L-Fucose 1-phosphate; L-Rhamnono-1,4-lactone; GDP-6-deoxy-D-mannose; beta-D-Fructose 2-phosphate; 2-Dehydro-3-deoxy-L-fuconate; 2-Dehydro-3-deoxy-L-rhamnonate; (beta-D-Mannuronate)n; Oligouronide with 4-deoxy-alpha-L-erythro-hex-4-enopyranuronosyl group; ADP-mannose; 2-(alpha-D-Mannosyl)-3-phosphoglycerate; 2-O-(alpha-D-Mannosyl)-D-glycerate; L-Fucono-1,5-lactone; D-Allulose 6-phosphate; 2,4-Diketo-3-deoxy-L-fuconate; beta-L-Fucopyranose

The pathway described above: Fructose and mannose metabolism - Polaribacter haliotis
KEGG pathway phal00051
Class: Metabolism > Carbohydrate metabolism

Modules complete in this genome
GDP-L-Fuc biosynthesis, GDP-Man => GDP-L-Fuc (M01016)
GDP-Man biosynthesis, Fru-6P => GDP-Man (M01000)

Related pathways
Glycolysis / Gluconeogenesis; Galactose metabolism; Ascorbate and aldarate metabolism; Amino sugar and nucleotide sugar metabolism; Pyruvate metabolism
